A KEGG organism pathway
Organism: Sphingomonas paeninsulae (Prokaryotes > Bacteria > Alphaproteobacteria > Sphingomonas)
The steps and any description are KEGG's general ones. This genome's genes are matched to them by orthology.

Interactions and regulation (reference wiring, genes placed by orthology):
D3Y57_18575 [cheA] activates D3Y57_18585 [cheY] and cheB/D3Y57_01090 [cheBR] by phosphorylation.
cheB/D3Y57_01090 [cheBR] activates and inhibits D3Y57_05790 [mcp] by demethylation.
D3Y57_05790 [mcp] activates the complex of D3Y57_18580 [cheW] + D3Y57_18575 [cheA].
D3Y57_18585 [cheY] acts indirectly on the complex of fliN + D3Y57_04170 [fliG].
The complex of fliN + D3Y57_04170 [fliG] acts indirectly on the complex of motA + D3Y57_04040 [motB].
D3Y57_18595 [cheR]/D3Y57_01090 [cheBR] activates and inhibits D3Y57_05790 [mcp] by methylation.
fliN inhibits D3Y57_18585 [cheY] by dephosphorylation.

Genes:
D3Y57_05790: chemotaxis protein [K03406]
D3Y57_18575: chemotaxis protein CheA [K03407; EC 2.7.13.3]
D3Y57_18580: hypothetical protein [K03408]
D3Y57_18585: response regulator [K03413]
cheB (D3Y57_18590): chemotaxis-specific protein-glutamate methyltransferase CheB [K03412; EC 3.1.1.61, 3.5.1.44]
D3Y57_01090: response regulator [K13924; EC 2.1.1.80, 3.1.1.61]
D3Y57_18595: protein-glutamate O-methyltransferase CheR [K00575; EC 2.1.1.80]
D3Y57_04170: flagellar motor switch protein FliG [K02410]
fliN (D3Y57_04205): flagellar motor switch protein FliN [K02417]
motA (D3Y57_04045): flagellar motor stator protein MotA [K02556]
D3Y57_04040: flagellar motor protein MotB [K02557]

The pathway described above: Bacterial chemotaxis - Sphingomonas paeninsulae
KEGG pathway spha02030
Class: Cellular Processes > Cell motility
